# Autophagy - animal - Esox lucius (northern pike)
KEGG pathway els04140
Organism: Esox lucius (northern pike) (Eukaryotes > Animals > Fishes > other Teleostei)
The steps and any description are KEGG's general ones. This genome's genes are matched to them by orthology.
Class: Cellular Processes > Transport and catabolism

Autophagy (or macroautophagy) is a cellular catabolic pathway involving in protein degradation, organelle turnover, and non-selective breakdown of cytoplasmic components, which is evolutionarily conserved among eukaryotes and exquisitely regulated. This progress initiates with production of the autophagosome, a double-membrane intracellular structure of reticular origin that engulfs cytoplasmic contents and ultimately fuses with lysosomes for cargo degradation. Autophagy is regulated in response to extra- or intracellular stress and signals such as starvation, growth factor deprivation and ER stress. Constitutive level of autophagy plays an important role in cellular homeostasis and maintains quality control of essential cellular components.

Interactions and regulation (reference wiring, genes placed by orthology)
* Key: -> activation, -| inhibition, => induced expression, =| repressed expression, --- binding, -+- dissociation, ..> indirect effect, -/- lost interaction, ... state change.
* the complex of igf1rb/igf1ra + 105025960 [INS]/105021727 [INS] -> irs4b group (irs4b, irs2b, si:ch73-335l21.1, si:ch211-284e13.4, 105009026 [IRS2], 105024652 [IRS2])
* the complex of igf1rb/igf1ra + 105025960 [INS]/105021727 [INS] -> hras group (hras, kras, mrasa, rras2, rras, zgc:55558, 105019972 [MRAS]) (indirect effect)
* irs4b group -> pik3cd group (pik3cd, pik3ca, pik3cb, pik3r3b, pik3r1, pik3r2, 105028918 [PIK3CA_B_D], zgc:158659, 105026229 [PIK3R1_2_3], 105021974 [PIK3R1_2_3], 105025378 [PIK3R1_2_3])
* pik3cd group -> Phosphatidylinositol-3,4,5-trisphosphate (phosphorylation)
* Phosphatidylinositol-3,4,5-trisphosphate -> pdpk1b
* pdpk1b -> akt2 group (akt2, akt1, akt3a, akt3b, 105017614 [AKT], 105024916 [AKT]) (phosphorylation)
* akt2 group -| the complex of tsc2 + tsc1a/tsc1b (phosphorylation)
* the complex of tsc2 + tsc1a/tsc1b -| rheb/rhebl1/105030778 [RHEB]
* rheb/rhebl1/105030778 [RHEB] -> the complex of rptor + deptor/si:dkeyp-97e7.9 + mtor + akt1s1 + mlst8
* the complex of rptor + deptor/si:dkeyp-97e7.9 + mtor + akt1s1 + mlst8 -> igbp1; rps6kb1a/rps6kb1b/rps6kb2
* the complex of rptor + deptor/si:dkeyp-97e7.9 + mtor + akt1s1 + mlst8 -| ulk1b/ulk1a/ulk2; atg13 (phosphorylation)
* rps6kb1a/rps6kb1b/rps6kb2 -| irs4b group (indirect effect)
* igbp1 -> ppp2cb group (ppp2cb, ppp2cab, 105025380 [PPP2C], 105026079 [PPP2C])
* ppp2cb group -| ulk1b/ulk1a/ulk2 (dephosphorylation)
* ulk1b/ulk1a/ulk2 -> atg2b/atg2a; rb1cc1; atg13; becn1; ambra1b/ambra1a; smcr8b/smcr8a (phosphorylation)
* ulk1b/ulk1a/ulk2 -> atg14
* ulk1b/ulk1a/ulk2 --- atg101
* atg13 -> atg9b/atg9a; atg14; vmp1/105010994 [VMP1]/109615983 [VMP1]
* atg13 --- rb1cc1; atg101
* rb1cc1 -> atg16l1/atg16l2
* vmp1/105010994 [VMP1]/109615983 [VMP1] -> becn1
* becn1 -> nrbf2b; pik3c3
* nrbf2b -> pik3c3
* pik3c3 -> 1-Phosphatidyl-D-myo-inositol (phosphorylation)
* atg14 -> nrbf2b
* atg14 --- becn1
* atg2b/atg2a --- wipi1 group (wipi1, wipi2, wdr45b, wdr45)
* wipi1 group -> atg16l1/atg16l2
* ambra1b/ambra1a -> becn1 (phosphorylation)
* ambra1b/ambra1a -> traf6
* traf6 -> ulk1b/ulk1a/ulk2 (ubiquitination)
* hras group -> pdpk1b (indirect effect)
* hras group -> raf1b/raf1a
* raf1b/raf1a -> map2k1/map2k2a/map2k2b (phosphorylation)
* map2k1/map2k2a/map2k2b -> mapk3/mapk1 (phosphorylation)
* mapk3/mapk1 -> the complex of tsc2 + tsc1a/tsc1b (phosphorylation)
* ptena/ptenb -| Phosphatidylinositol-3,4,5-trisphosphate (dephosphorylation)
* deptor/si:dkeyp-97e7.9 -| mtor
* the complex of tbk1 + tank -> smcr8b/smcr8a (phosphorylation)
* the complex of c9orf72 + wdr41 + smcr8b/smcr8a -> rab8a group (rab8a, rab42a, rab39bb, 105024664 [RAB39B])
* rab8a group --- GDP
* rab8a group --- GTP
* rab8a group -> sqstm1
* rab1ab group (rab1ab, rab1bb, 105021598 [RAB1A], zgc:171927) -> c9orf72
* c9orf72 --- ulk1b/ulk1a/ulk2; atg13; rb1cc1
* hif1aa/hif1al2/hif1al -> ddit4/105021424 [DDIT4]; bnip3/zgc:73226 (indirect effect)
* bnip3/zgc:73226 -| rheb/rhebl1/105030778 [RHEB]; the complex of bcl2b/bcl2a + bcl2l1/105017364 [BCL2L1]
* the complex of bcl2b/bcl2a + bcl2l1/105017364 [BCL2L1] -| becn1
* ddit4/105021424 [DDIT4] -> the complex of tsc2 + tsc1a/tsc1b
* prkcda/prkcdb -> mapk8b group (mapk8b, mapk10, mapk8a, 105024911 [JNK], 105025816 [JNK])
* mapk8b group -| the complex of bcl2b/bcl2a + bcl2l1/105017364 [BCL2L1] (phosphorylation)
* the complex of rraga + rragcb/rragd/rragca -> the complex of rptor + deptor/si:dkeyp-97e7.9 + mtor + akt1s1 + mlst8
* mlst8 --- mtor
* stk11/105011530 [STK11] -> prkaa1/prkaa2 (phosphorylation)
* prkaa1/prkaa2 -> the complex of tsc2 + tsc1a/tsc1b (phosphorylation)
* prkaa1/prkaa2 -| rptor (phosphorylation)
* rptor --- mtor
* 105014838 [CAMKK2] -> prkaa1/prkaa2 (phosphorylation)
* map3k7/105015746 [MAP3K7] -> prkaa1/prkaa2 (phosphorylation)
* prkacaa group (prkacaa, prkacba, prkacab, prkacbb) -| prkaa1/prkaa2; ulk1b/ulk1a/ulk2; atg13; gabarap group (gabarap, gabarapl2, map1lc3a, map1lc3b, map1lc3cl, map1lc3c, 105019048 [GABARAP], 105008592 [GABARAP], 105019088 [GABARAP]) (phosphorylation)
* prkacaa group -> akt1s1 (phosphorylation)
* akt1s1 -| mtor; rptor
* itpr1b/105017006 [ITPR1] -| becn1
* tp53inp2b/si:ch211-260e23.9 -> vmp1/105010994 [VMP1]/109615983 [VMP1]; gabarap group
* stx17 -> atg14
* supt20h -> atg9b/atg9a
* sh3glb1a -> uvrag; atg9b/atg9a
* uvrag -| atg14 (indirect effect)
* uvrag -> rubcn; becn1
* rubcn -| pik3c3 (indirect effect)
* ern1/ern2/105008270 [ERN1] -> mapk8b group (indirect effect)
* eif2ak3 -> eif2s1a/eif2s1b (phosphorylation)
* eif2ak4 -> eif2s1a/eif2s1b (phosphorylation)
* dapk2b group (dapk2b, dapk3, dapk2a, dapk1, 105012728 [DAPK], 105019165 [DAPK]) -> becn1 (phosphorylation)
* bada -| the complex of bcl2b/bcl2a + bcl2l1/105017364 [BCL2L1]
* hmgb1a/hmgb1b/105030407 [HMGB1] -> becn1
* pik3r4 -> pik3c3
* mtmr3/mtmr4 -| 1-Phosphatidyl-1D-myo-inositol 3-phosphate (dephosphorylation)
* 1-Phosphatidyl-1D-myo-inositol 3-phosphate -> wipi1 group; zfyve1/105015685 [ZFYVE1]/si:ch211-11n16.2
* mtmr14 -| 1-Phosphatidyl-1D-myo-inositol 3-phosphate (dephosphorylation)
* atg7 -> atg12; gabarap group
* atg12 --- atg5
* atg10 -> atg12
* atg16l1/atg16l2 --- the complex of atg5 + atg12
* rab33bb/rab33ba -> atg16l1/atg16l2
* the complex of atg12 + atg5 + atg16l1/atg16l2 -> atg3
* the complex of atg12 + atg5 + atg16l1/atg16l2 -> gabarap group (indirect effect)
* atg3 -> gabarap group
* prkcq -> gabarap group (indirect effect)
* atg4da group (atg4da, atg4c, atg4a, atg4b, 105028341 [ATG4]) -> gabarap group
* cflar -| atg3
* Phosphatidylethanolamine --- gabarap group
* gabarap group --- sqstm1 group (sqstm1, nbr1a, nbr1b, optn, tax1bp1b, tax1bp1a, wdfy3)
* sqstm1 group --- rps27a group (rps27a, ubc, ubb, 105024444 [RP-L40e], 105026211 [RP-L40e])
* stx17 --- snap29
* snap29 --- vamp8/si:ch73-234b20.5
* ykt6 --- snap29
* snap29 --- stx7l
* gabarap group --- epg5; plekhm1; vps11 group (vps11, vps16, vps18, vps33a, vps39, vps41); birc6; gorasp1a group (gorasp1a, gorasp2, 105026591 [GORASP], 105020313 [GORASP])
* epg5 --- rab7a/zgc:100918/105017191 [RAB7A]
* gorasp1a group --- lamp1a/lamp2/lamp1b
* vps11 group --- rab7a/zgc:100918/105017191 [RAB7A]
* plekhm1 --- rab7a/zgc:100918/105017191 [RAB7A]

Genes
* 105025960: insulin [K04526]
* 105021727: insulin [K04526]
* igf1rb (105016672): insulin-like growth factor 1 receptor [K05087; EC 2.7.10.1]
* igf1ra (105023472): insulin-like growth factor 1 receptor [K05087; EC 2.7.10.1]
* si:ch73-335l21.1 (105020633): insulin receptor substrate 1 [K16172]
* si:ch211-284e13.4 (105023953): insulin receptor substrate 1 [K16172]
* 105009026: insulin receptor substrate 2 [K07187]
* irs4b (105030862): insulin receptor substrate 2 [K07187]
* irs2b (105016500): insulin receptor substrate 2 [K07187]
* 105024652: insulin receptor substrate 2 [K07187]
* pik3cd (105026926): phosphatidylinositol 4,5-bisphosphate 3-kinase catalytic subunit delta isoform isoform X1 [K00922; EC 2.7.1.153]
* pik3ca (105025897): phosphatidylinositol 4,5-bisphosphate 3-kinase catalytic subunit alpha isoform [K00922; EC 2.7.1.153]
* 105028918: phosphatidylinositol 4,5-bisphosphate 3-kinase catalytic subunit alpha isoform [K00922; EC 2.7.1.153]
* zgc:158659 (105009929): phosphatidylinositol 4,5-bisphosphate 3-kinase catalytic subunit alpha isoform-like isoform X1 [K00922; EC 2.7.1.153]
* pik3cb (105029118): phosphatidylinositol 4,5-bisphosphate 3-kinase catalytic subunit beta isoform isoform X3 [K00922; EC 2.7.1.153]
* pik3r3b (105024545): phosphatidylinositol 3-kinase regulatory subunit gamma isoform X1 [K02649]
* 105026229: phosphatidylinositol 3-kinase regulatory subunit gamma isoform X1 [K02649]
* pik3r1 (105015144): phosphatidylinositol 3-kinase regulatory subunit alpha isoform X1 [K02649]
* 105021974: phosphatidylinositol 3-kinase regulatory subunit gamma [K02649]
* pik3r2 (109614581): phosphatidylinositol 3-kinase regulatory subunit gamma-like isoform X1 [K02649]
* 105025378: phosphatidylinositol 3-kinase regulatory subunit alpha [K02649]
* pdpk1b (105021296): 3-phosphoinositide-dependent protein kinase 1 isoform X1 [K06276; EC 2.7.11.1]
* akt2 (105023568): RAC-beta serine/threonine-protein kinase isoform X1 [K04456; EC 2.7.11.1]
* 105017614: RAC-alpha serine/threonine-protein kinase isoform X1 [K04456; EC 2.7.11.1]
* akt1 (105015651): RAC-alpha serine/threonine-protein kinase [K04456; EC 2.7.11.1]
* 105024916: RAC-beta serine/threonine-protein kinase [K04456; EC 2.7.11.1]
* akt3a (105021234): RAC-gamma serine/threonine-protein kinase isoform X1 [K04456; EC 2.7.11.1]
* akt3b (105021541): RAC-gamma serine/threonine-protein kinase [K04456; EC 2.7.11.1]
* ptena (105010650): phosphatidylinositol 3,4,5-trisphosphate 3-phosphatase and dual-specificity protein phosphatase PTEN isoform X1 [K01110; EC 3.1.3.16, 3.1.3.48, 3.1.3.67]
* ptenb (105006284): phosphatidylinositol 3,4,5-trisphosphate 3-phosphatase and dual-specificity protein phosphatase PTEN isoform X2 [K01110; EC 3.1.3.16, 3.1.3.48, 3.1.3.67]
* hras (105018344): GTPase HRas [K02833]
* kras (105022136): GTPase KRas isoform X1 [K07827]
* zgc:55558 (105029053): GTPase HRas-like [K07827]
* 105019972: ras-related protein M-Ras [K07831]
* mrasa (105026246): ras-related protein M-Ras isoform X1 [K07831]
* rras2 (105022267): ras-related protein R-Ras2 isoform X1 [K07830]
* rras (105029096): ras-related protein R-Ras [K07830]
* raf1b (105013076): RAF proto-oncogene serine/threonine-protein kinase isoform X2 [K04366; EC 2.7.11.1]
* raf1a (105029139): RAF proto-oncogene serine/threonine-protein kinase-like isoform X1 [K04366; EC 2.7.11.1]
* map2k1 (105006978): dual specificity mitogen-activated protein kinase kinase 1 [K04368; EC 2.7.12.2]
* map2k2a (105011557): dual specificity mitogen-activated protein kinase kinase 2 [K04369; EC 2.7.12.2]
* map2k2b (105020581): dual specificity mitogen-activated protein kinase kinase 2-like [K04369; EC 2.7.12.2]
* mapk3 (105012809): mitogen-activated protein kinase 1 [K04371; EC 2.7.11.24]
* mapk1 (105006515): mitogen-activated protein kinase 1 [K04371; EC 2.7.11.24]
* hif1aa (105015558): hypoxia-inducible factor 1-alpha [K08268]
* hif1al2 (105024933): hypoxia-inducible factor 1-alpha-like isoform X1 [K08268]
* hif1al (105012786): hypoxia-inducible factor 1-alpha-like [K08268]
* ddit4 (105009082): DNA damage-inducible transcript 4 protein [K08270]
* 105021424: DNA damage-inducible transcript 4 protein-like [K08270]
* tsc2 (105031540): tuberin isoform X1 [K07207]
* tsc1a (105027820): tuberous sclerosis 1 [K07206]
* tsc1b (105024185): hamartin isoform X1 [K07206]
* bnip3 (105009692): BCL2/adenovirus E1B 19 kDa protein-interacting protein 3 [K15464]
* zgc:73226 (105027925): BCL2/adenovirus E1B 19 kDa protein-interacting protein 3 isoform X1 [K15464]
* rheb (105025720): GTP-binding protein Rheb [K07208]
* 105030778: Ras homolog enriched in brain [K07208]
* rhebl1 (105017211): GTPase RhebL1 [K07208]
* rptor (105021612): regulatory-associated protein of mTOR isoform X1 [K07204]
* si:dkeyp-97e7.9 (105017380): DEP domain-containing mTOR-interacting protein-like isoform X1 [K20402]
* deptor (105016530): DEP domain-containing mTOR-interacting protein [K20402]
* mtor (105013925): serine/threonine-protein kinase mTOR isoform X1 [K07203; EC 2.7.11.1]
* akt1s1 (105012938): proline-rich AKT1 substrate 1 [K16184]
* mlst8 (105031210): target of rapamycin complex subunit LST8 [K08266]
* rps6kb1a (105010995): ribosomal protein S6 kinase beta-1 [K04688; EC 2.7.11.1]
* rps6kb1b (105022224): ribosomal protein S6 kinase beta-1 [K04688; EC 2.7.11.1]
* rps6kb2 (105030187): ribosomal protein S6 kinase beta-2 [K04688; EC 2.7.11.1]
* igbp1 (105025028): immunoglobulin-binding protein 1 [K17606]
* 105025380: serine/threonine-protein phosphatase 2A catalytic subunit beta isoform [K04382; EC 3.1.3.16]
* ppp2cb (105021738): serine/threonine-protein phosphatase 2A catalytic subunit beta isoform isoform X1 [K04382; EC 3.1.3.16]
* 105026079: serine/threonine-protein phosphatase 2A catalytic subunit alpha isoform [K04382; EC 3.1.3.16]
* ppp2cab (105026695): serine/threonine-protein phosphatase 2A catalytic subunit alpha isoform [K04382; EC 3.1.3.16]
* ulk1b (105014825): serine/threonine-protein kinase ULK1 isoform X1 [K21357; EC 2.7.11.1]
* ulk1a (105024833): serine/threonine-protein kinase ULK1 isoform X2 [K21357; EC 2.7.11.1]
* ulk2 (105023805): serine/threonine-protein kinase ULK2 isoform X1 [K08269; EC 2.7.11.1]
* atg13 (105017485): autophagy-related protein 13 isoform X1 [K08331]
* atg101 (105011002): autophagy-related protein 101 [K19730]
* rb1cc1 (105019578): RB1-inducible coiled-coil protein 1 isoform X1 [K17589]
* atg2b (105026434): autophagy-related protein 2 homolog B isoform X1 [K17906]
* atg2a (105026735): autophagy-related protein 2 homolog A [K17906]
* wipi1 (105012795): WD repeat domain phosphoinositide-interacting protein 1 [K17908]
* wipi1 (105005666): WD repeat domain phosphoinositide-interacting protein 1 isoform X1 [K17908]
* wipi2 (105030518): WD repeat domain phosphoinositide-interacting protein 2 isoform X1 [K17908]
* wdr45b (105023020): WD repeat domain phosphoinositide-interacting protein 3 isoform X1 [K22991]
* wdr45 (105015201): WD repeat domain phosphoinositide-interacting protein 4 [K22991]
* atg9b (105019668): autophagy-related protein 9A [K17907]
* atg9a (105019891): autophagy-related protein 9A isoform X1 [K17907]
* supt20h (105029975): transcription factor SPT20 homolog [K21245]
* smcr8b (105029649): guanine nucleotide exchange protein smcr8a isoform X1 [K23611]
* smcr8a (105030480): guanine nucleotide exchange protein SMCR8 [K23611]
* wdr41 (105015166): WD repeat-containing protein 41 [K23610]
* c9orf72 (105023313): guanine nucleotide exchange C9orf72 homolog [K23609]
* rab8a (105011476): ras-related protein Rab-8A [K07901]
* rab8a (105022474): ras-related protein Rab-8A [K07901]
* rab42a (105012532): ras-related protein Rab-39B [K07925]
* 105024664: ras-related protein Rab-39B [K07925]
* rab39bb (105028224): ras-related protein Rab-39B [K07925]
* sqstm1 (105028384): sequestosome-1 [K14381]
* tbk1 (105026533): serine/threonine-protein kinase TBK1 [K05410; EC 2.7.11.10]
* tank (105022443): TRAF family member-associated NF-kappa-B activator [K12650]
* rab1ab (105005759): ras-related protein ORAB-1 [K07874]
* rab1bb (105024931): ras-related protein Rab-1A [K07874]
* 105021598: ras-related protein ORAB-1 isoform X2 [K07874]
* zgc:171927 (105024135): ras-related protein Rab-1A-like [K07874]
* rraga (105026972): ras-related GTP-binding protein A [K16185]
* rragcb (105012575): ras-related GTP-binding protein C [K16186]
* rragd (105026084): ras-related GTP-binding protein D [K16186]
* rragca (105019296): ras-related GTP-binding protein C [K16186]
* 105011530: serine/threonine-protein kinase STK11 isoform X2 [K07298; EC 2.7.11.1]
* stk11 (105020679): serine/threonine-protein kinase STK11 [K07298; EC 2.7.11.1]
* prkaa1 (105015246): 5'-AMP-activated protein kinase catalytic subunit alpha-1 [K07198; EC 2.7.11.31]
* prkaa2 (105011784): 5'-AMP-activated protein kinase catalytic subunit alpha-2 isoform X1 [K07198; EC 2.7.11.31]
* prkacaa (105013090): cAMP-dependent protein kinase catalytic subunit alpha isoform X1 [K04345; EC 2.7.11.11]
* prkacba (105008738): cAMP-dependent protein kinase catalytic subunit beta isoform X1 [K04345; EC 2.7.11.11]
* prkacab (105029732): cAMP-dependent protein kinase catalytic subunit alpha [K04345; EC 2.7.11.11]
* prkacbb (105019307): cAMP-dependent protein kinase catalytic subunit beta isoform X1 [K04345; EC 2.7.11.11]
* prkcda (105017197): protein kinase C delta type [K06068; EC 2.7.11.13]
* prkcdb (105017308): protein kinase C delta type [K06068; EC 2.7.11.13]
* mapk8b (105006595): mitogen-activated protein kinase 8 isoform X1 [K04440; EC 2.7.11.24]
* mapk10 (105031053): mitogen-activated protein kinase 10 isoform X1 [K04440; EC 2.7.11.24]
* 105024911: mitogen-activated protein kinase 9-like isoform X1 [K04440; EC 2.7.11.24]
* 105025816: mitogen-activated protein kinase 9 isoform X1 [K04440; EC 2.7.11.24]
* mapk8a (105027233): mitogen-activated protein kinase 8 isoform X2 [K04440; EC 2.7.11.24]
* bcl2b (105018981): apoptosis regulator Bcl-2 [K02161]
* bcl2a (105027305): apoptosis regulator Bcl-2 [K02161]
* bcl2l1 (105013756): bcl-2-like protein 1 [K04570]
* 105017364: bcl-2-like protein 1 [K04570]
* bada (114839466): bcl2-associated agonist of cell death [K02158]
* becn1 (105030594): beclin-1 [K08334]
* nrbf2b (105026308): nuclear receptor-binding factor 2 [K21246]
* pik3r4 (105031039): LOW QUALITY PROTEIN: phosphoinositide 3-kinase regulatory subunit 4 [K08333; EC 2.7.11.1]
* pik3c3 (105020543): phosphatidylinositol 3-kinase catalytic subunit type 3 isoform X1 [K00914; EC 2.7.1.137]
* atg14 (105024715): beclin 1-associated autophagy-related key regulator isoform X1 [K17889]
* ambra1b (105018664): activating molecule in BECN1-regulated autophagy protein 1 [K17985]
* ambra1a (105027321): activating molecule in BECN1-regulated autophagy protein 1 isoform X2 [K17985]
* traf6 (105025313): TNF receptor-associated factor 6 isoform X1 [K03175; EC 2.3.2.27]
* tp53inp2b (105013967): tumor protein p53-inducible nuclear protein 2 isoform X2 [K21247]
* si:ch211-260e23.9 (105022736): uncharacterized protein LOC105022736 [K21247]
* 105010994: vacuole membrane protein 1 [K21248]
* vmp1 (105021956): vacuole membrane protein 1 isoform X1 [K21248]
* 109615983: vacuole membrane protein 1-like [K21248]
* stx17 (105018907): syntaxin-17 isoform X1 [K08491]
* uvrag (105010981): UV radiation resistance-associated gene protein [K21249]
* sh3glb1a (105022607): endophilin-B1 [K11248]
* rubcn (105025355): run domain Beclin-1-interacting and cysteine-rich domain-containing protein isoform X1 [K19330]
* 105014838: calcium/calmodulin-dependent protein kinase kinase 2 isoform X1 [K07359; EC 2.7.11.17]
* map3k7 (105017873): mitogen-activated protein kinase kinase kinase 7 isoform X1 [K04427; EC 2.7.11.25]
* 105015746: mitogen-activated protein kinase kinase kinase 7 [K04427; EC 2.7.11.25]
* ern1 (105013035): serine/threonine-protein kinase/endoribonuclease IRE1 [K08852; EC 2.7.11.1, 3.1.26.-]
* 105008270: serine/threonine-protein kinase/endoribonuclease IRE1 isoform X1 [K08852; EC 2.7.11.1, 3.1.26.-]
* ern2 (105030085): serine/threonine-protein kinase/endoribonuclease IRE1 [K08852; EC 2.7.11.1, 3.1.26.-]
* 105017006: inositol 1,4,5-trisphosphate receptor type 1 isoform X1 [K04958]
* itpr1b (105017428): inositol 1,4,5-trisphosphate receptor type 1 isoform X1 [K04958]
* 105012728: death-associated protein kinase 2-like [K08803; EC 2.7.11.1]
* dapk2b (105008127): death-associated protein kinase 2 isoform X1 [K08803; EC 2.7.11.1]
* 105019165: death-associated protein kinase 2 [K08803; EC 2.7.11.1]
* dapk3 (105022669): death-associated protein kinase 3 [K08803; EC 2.7.11.1]
* dapk2a (105021112): death-associated protein kinase 3 isoform X1 [K08803; EC 2.7.11.1]
* dapk1 (105030217): death-associated protein kinase 1 isoform X1 [K08803; EC 2.7.11.1]
* hmgb1a (105030409): high mobility group-T protein [K10802]
* 105030407: high mobility group protein 1.2-like [K10802]
* hmgb1b (105030464): high mobility group-T protein isoform X1 [K10802]
* eif2ak3 (105015862): eukaryotic translation initiation factor 2-alpha kinase 3 [K08860; EC 2.7.11.1]
* eif2ak4 (105015665): eIF-2-alpha kinase GCN2 [K16196; EC 2.7.11.1]
* eif2s1a (105026061): eukaryotic translation initiation factor 2 subunit 1 [K03237]
* eif2s1b (105017697): eukaryotic translation initiation factor 2 subunit 1 [K03237]
* mtmr3 (105014193): myotubularin-related protein 3 isoform X1 [K18082; EC 3.1.3.48, 3.1.3.64, 3.1.3.95]
* mtmr4 (106023667): myotubularin-related protein 4 isoform X6 [K18082; EC 3.1.3.48, 3.1.3.64, 3.1.3.95]
* mtmr14 (105024794): myotubularin-related protein 14 isoform X1 [K18086; EC 3.1.3.64, 3.1.3.95]
* zfyve1 (105024340): zinc finger FYVE domain-containing protein 1 [K17603]
* 105015685: zinc finger FYVE domain-containing protein 1-like isoform X1 [K17603]
* si:ch211-11n16.2 (105026889): zinc finger FYVE domain-containing protein 1 isoform X1 [K17603]
* atg12 (105019030): ubiquitin-like protein ATG12 [K08336]
* atg5 (105019263): autophagy protein 5 [K08339]
* atg16l1 (105029818): autophagy-related protein 16-1 isoform X2 [K17890]
* atg16l2 (105027034): autophagy-related protein 16-2 isoform X1 [K20868]
* atg7 (105007900): ubiquitin-like modifier-activating enzyme ATG7 [K08337]
* atg10 (105015204): ubiquitin-like-conjugating enzyme ATG10 isoform X2 [K17888]
* atg3 (105005826): ubiquitin-like-conjugating enzyme ATG3 [K08343]
* cflar (105007210): CASP8 and FADD-like apoptosis regulator [K04724]
* rab33bb (105020848): ras-related protein Rab-33B [K07920]
* rab33ba (105029113): ras-related protein Rab-33B [K07920]
* prkcq (105028527): protein kinase C theta type [K18052; EC 2.7.11.13]
* gabarap (105020670): gamma-aminobutyric acid receptor-associated protein [K08341]
* 105019048: gamma-aminobutyric acid receptor-associated protein-like 1 [K08341]
* 105008592: gamma-aminobutyric acid receptor-associated protein [K08341]
* 105019088: gamma-aminobutyric acid receptor-associated protein-like 1 [K08341]
* gabarapl2 (105029592): gamma-aminobutyric acid receptor-associated protein-like 2 isoform X1 [K08341]
* map1lc3a (105008104): microtubule-associated proteins 1A/1B light chain 3A [K10435]
* map1lc3b (105018514): microtubule-associated proteins 1A/1B light chain 3B [K10435]
* map1lc3cl (105026718): microtubule-associated proteins 1A/1B light chain 3C isoform X1 [K10435]
* map1lc3c (105031441): microtubule-associated proteins 1A/1B light chain 3C [K10435]
* atg4da (105012135): cysteine protease ATG4D isoform X1 [K08342; EC 3.4.22.-]
* atg4c (105011908): cysteine protease ATG4C isoform X3 [K08342; EC 3.4.22.-]
* atg4a (105024651): cysteine protease ATG4A [K08342; EC 3.4.22.-]
* 105028341: cysteine protease ATG4D isoform X1 [K08342; EC 3.4.22.-]
* atg4b (105025629): cysteine protease ATG4B isoform X1 [K08342; EC 3.4.22.-]
* nbr1a (105007559): next to BRCA1 gene 1 protein isoform X1 [K17987]
* nbr1b (105027619): next to BRCA1 gene 1 protein isoform X1 [K17987]
* optn (105028517): optineurin isoform X1 [K19946]
* tax1bp1b (105018855): tax1-binding protein 1 isoform X1 [K21347]
* tax1bp1a (105023647): tax1-binding protein 1 homolog A isoform X1 [K21347]
* wdfy3 (105014563): WD repeat and FYVE domain-containing protein 3 isoform X1 [K22262]
* 105024444: ubiquitin-large subunit ribosomal protein L40e [K02927]
* 105026211: ubiquitin-large subunit ribosomal protein L40e [K02927]
* rps27a (105010516): ubiquitin-40S ribosomal protein S27a [K02977]
* ubc (105015226): ubiquitin B/C [K08770]
* ubb (105030977): polyubiquitin-C [K08770]
* snap29 (105006708): synaptosomal-associated protein 29 [K08509]
* si:ch73-234b20.5 (105014814): vesicle-associated membrane protein 8 [K08512]
* vamp8 (105029388): vesicle-associated membrane protein 8 [K08512]
* ykt6 (105014406): synaptobrevin homolog YKT6 [K08516]
* stx7l (105017910): syntaxin-7 [K08488]
* epg5 (105025614): ectopic P granules protein 5 homolog isoform X3 [K23883]
* plekhm1 (105024516): pleckstrin homology domain-containing family M member 1 [K23282]
* vps11 (105006571): vacuolar protein sorting-associated protein 11 homolog isoform X1 [K20179]
* vps16 (105005818): vacuolar protein sorting-associated protein 16 homolog [K20180]
* vps18 (105024345): vacuolar protein sorting-associated protein 18 homolog [K20181]
* vps33a (105026092): vacuolar protein sorting-associated protein 33A isoform X1 [K20182]
* vps39 (105015900): vam6/Vps39-like protein isoform X1 [K20183]
* vps41 (105019391): vacuolar protein sorting-associated protein 41 homolog [K20184]
* birc6 (105023260): baculoviral IAP repeat-containing protein 6 isoform X2 [K10586; EC 2.3.2.23]
* gorasp1a (105022951): Golgi reassembly-stacking protein 1 isoform X1 [K26797]
* 105026591: Golgi reassembly-stacking protein 1 isoform X1 [K26797]
* gorasp2 (105022483): Golgi reassembly-stacking protein 2 isoform X1 [K26797]
* 105020313: Golgi reassembly-stacking protein 2 isoform X1 [K26797]
* zgc:100918 (105015198): ras-related protein Rab-7a-like isoform X1 [K07897; EC 3.6.5.2]
* 105017191: ras-related protein rab7 [K07897; EC 3.6.5.2]
* rab7a (105017315): ras-related protein rab7 [K07897; EC 3.6.5.2]
* lamp1a (105020054): lysosome-associated membrane glycoprotein 1 isoform X3 [K06528]
* lamp2 (105025566): lysosome-associated membrane glycoprotein 2 isoform X2 [K06528]
* lamp1b (105016567): lysosome-associated membrane glycoprotein 1 [K06528]
* napsa (105029662): cathepsin D [K01379; EC 3.4.23.5]
* 105028876: cathepsin D [K01379; EC 3.4.23.5]
* ctsd (105009674): cathepsin D [K01379; EC 3.4.23.5]
* cts12 (105011651): cathepsin L1 [K01365; EC 3.4.22.15]
* 105027922: cathepsin L1 [K01365; EC 3.4.22.15]
* ctsl (105030216): cathepsin L1 [K01365; EC 3.4.22.15]
* 109614643: cathepsin L1-like [K01365; EC 3.4.22.15]
* 105016021: cathepsin L1 [K01365; EC 3.4.22.15]
* ctsba (105015425): cathepsin B [K01363; EC 3.4.22.1]

Compounds on the reference map, across all species
GDP; GTP; Phosphatidylethanolamine; 1-Phosphatidyl-D-myo-inositol; 1-Phosphatidyl-1D-myo-inositol 3-phosphate; Phosphatidylinositol-3,4,5-trisphosphate

Related pathways
* MAPK signaling pathway; Protein processing in endoplasmic reticulum; Lysosome; mTOR signaling pathway; Insulin signaling pathway
